Gluconeogenesis in Leptospira sarikeiensis

Class: Carbohydrate biosynthesis. Proteins placed by automatic annotation (unreviewed entries).

Member: glucose-6-phosphate isomerase (EC 5.3.1.9). Genes: pgi (EHQ64_06280, A0A4R9KBW0)
  alpha-D-glucose 6-phosphate = beta-D-fructose 6-phosphate [RHEA:11816]
Member: triose-phosphate isomerase (EC 5.3.1.1). Genes: tpiA (EHQ64_09690, A0A4V3JRT2)
  D-glyceraldehyde 3-phosphate = dihydroxyacetone phosphate [RHEA:18585]
Member: phosphoenolpyruvate carboxykinase (ATP) (EC 4.1.1.49). Genes: pckA (EHQ64_04475, A0A4R9KDH9)
  oxaloacetate + ATP = phosphoenolpyruvate + ADP + CO2 [RHEA:18617]
